PRPP Biosynthesis (SMP0437150)

Organism: Bacteroides nordii CL02T12C05
Category: Metabolite Pathway / Metabolic
Propagated by homology from SMP0000926

Summary:
The biosynthesis of phosphoribosyl pyrophosphate begins as a product of the pentose phosphate and D-ribose 5-phosphate interaction. When catalyzed with a phosphopentomutase, the product is a ribose 1-phosphate. Ribose 1-phosphate can interact spontaneously with ATP resulting in a release of hydrogen ion, ADP and a ribose 1,5-biphosphate. Ribose 1,5-biphosphate is then phosphorylated through a ribose 1,5-bisphosphokinase resulting in the release of ADP and phosphoribosyl pyrophosphate. Phosphoribosyl pyrophosphate will then participate in the purine nucleotides de novo biosynthesis pathway. Alternatively pentose phosphate and D-ribose 5-phosphate's interaction can be phosphorylated through an ATP driven ribose-phosphate diphosphokinase resulting in a release of a hydrogen ion, an AMP and a phosphoribosyl pyrophosphate which will again participate in the purine nucleotides de novo biosynthesis pathway.

Reactions among these elements:
1. D-Ribose 5-phosphate + Adenosine triphosphate => Hydrogen Ion + Adenosine monophosphate + Phosphoribosyl pyrophosphate; enzyme: ribose-phosphate diphosphokinase

Proteins:
Guanylate kinase

Genes in the diagram:
HMPREF1068_02445, HMPREF1068_02461, gmk

Compounds and other labels in the diagram:
Adenosine diphosphate; Adenosine monophosphate; Adenosine triphosphate; D-Ribose 5-phosphate; Hydrogen Ion; Magnesium; Phosphate; Phosphoribosyl pyrophosphate; Protein; Ribose 1,5-bisphosphate; Ribose 1-phosphate